Organism: Triticum dicoccoides

Inferred computationally, by protein orthology, from the curated rice pathway; names of forms and residue numbers follow that pathway's proteins.

Steps:

Step 1. pyruvate + CoA-SH + NAD+ => acetyl-CoA + CO2 + NADH + H+
Reaction: PYR + CoA-SH + NAD+ => Ac-CoA + CO2 + NADH + H+
Compartment: mitochondrial matrix
Catalyst: PDH complex, obsolete pyruvate dehydrogenase activity
Where:
  PYR = pyruvate
  CoA-SH = coenzyme A(4-)
  Ac-CoA = acetyl-CoA(4-)
  PDH complex = complex of 12 LPD E3:FAD complex, 20 PDH E1 heterotetramer, 20 PDH E2 trimer
  LPD E3:FAD complex = complex of FAD, Homologues of LPDE3-1 (LOC_OS01G22520.1)
  Homologues of LPDE3-1 (LOC_OS01G22520.1) = any of LPDE3-1 (LOC_OS01G22520.1) (TRIDC1AG009170), LPDE3-1 (LOC_OS01G22520.1) (TRIDC1BG011360)
  PDH E1 heterotetramer = complex of 2 Ghost homologue of PDHE1A, 2 Ghost homologue of PDHE1B, 2 FAD
  PDH E2 trimer = complex of 3 Ghost homologue of PDHE2
Leads on, in another pathway, to: oxaloacetate + acetyl-CoA + H2O => citrate + CoA-SH

Genes (2): TRIDC1AG009170, TRIDC1BG011360

These steps make up the pathway: Mitochondrial pyruvate metabolism
Plant Reactome R-TDI-1119351; GO: pyruvate catabolic process (GO:0042867)

Part of: Generation of precursor metabolites and energy